A KEGG organism pathway
Organism: Crocuta crocuta (spotted hyena) (Eukaryotes > Animals > Mammals > Carnivora)
The steps and any description are KEGG's general ones. This genome's genes are matched to them by orthology.
Only part of this genome's gene assignments is listed here.

[Genes]
  CDK7 (144239483): cyclin-dependent kinase 7 [K02202; EC 2.7.11.22, 2.7.11.23]
  TBP (144226082): transcription initiation factor TFIID TATA-box-binding protein [K03120]
  TBPL2 (144235005): transcription initiation factor TFIID TATA-box-binding protein [K03120]
  TBPL1 (144241568): transcription initiation factor TFIID TATA-box-binding protein [K03120]
  GTF2I (144242918): transcription initiation factor TFII-I [K03121]
  GTF2A2 (144217994): transcription initiation factor TFIIA small subunit [K03123]
  GTF2B (144216711): transcription initiation factor TFIIB [K03124]
  TAF12 (144241160): transcription initiation factor TFIID subunit 12 [K03126]
  TAF13 (144232730): transcription initiation factor TFIID subunit 13 [K03127]
  144243780: transcription initiation factor TFIID subunit 2 [K03128]
  TAF4 (144225135): transcription initiation factor TFIID subunit 4 [K03129]
  TAF4B (144243150): transcription initiation factor TFIID subunit 4 [K03129]
  TAF5 (144218453): transcription initiation factor TFIID subunit 5 [K03130]
  TAF5L (144221207): transcription initiation factor TFIID subunit 5 [K03130]
  TAF11 (144224092): transcription initiation factor TFIID subunit 11 [K03135]
  GTF2E1 (144241984): transcription initiation factor TFIIE subunit alpha [K03136]
  GTF2E2 (144239021): transcription initiation factor TFIIE subunit beta [K03137]
  GTF2F1 (144242267): transcription initiation factor TFIIF subunit alpha [K03138]
  144224885: transcription initiation factor TFIIF subunit beta [K03139; EC 5.6.2.-]
  GTF2F2 (144243636): transcription initiation factor TFIIF subunit beta [K03139; EC 5.6.2.-]
  GTF2H1 (144229140): transcription initiation factor TFIIH subunit 1 [K03141]
  144239471: transcription initiation factor TFIIH subunit 2 [K03142]
  GTF2H4 (144224112): transcription initiation factor TFIIH subunit 4 [K03144]
  ERCC3 (144233744): DNA excision repair protein ERCC-3 [K10843; EC 5.6.2.4]
  ERCC2 (144217493): DNA excision repair protein ERCC-2 [K10844; EC 5.6.2.3]
  GTF2H5 (144224184): TFIIH basal transcription factor complex TTD-A subunit [K10845]
  TAF8 (144232202): transcription initiation factor TFIID subunit 8 [K14649]
  TAF3 (144226909): transcription initiation factor TFIID subunit 3 [K14650]
  TAF15 (144219798): transcription initiation factor TFIID subunit 15 [K14651]

The pathway described above: Basal transcription factors - Crocuta crocuta (spotted hyena)
KEGG pathway ccru03022
Class: Genetic Information Processing > Transcription
